Glycosphingolipid biosynthesis - globo and isoglobo series - Carlito syrichta (Philippine tarsier)
KEGG pathway csyr00603
Organism: Carlito syrichta (Philippine tarsier) (Eukaryotes > Animals > Mammals > Primates)
Derived from the reference map by orthology, which does not show that the pathway is active here.
Class: Metabolism > Glycan biosynthesis and metabolism

## Glycosphingolipid biosynthesis, globo-series, LacCer => Gb4Cer (module M00068, complete in this genome)
(1) Lactosylceramide => Globotriaosylceramide. UDP-D-galactose + Lactosylceramide <=> UDP + Globotriaosylceramide (R05960, EC 2.4.1.228). Catalysed by lactosylceramide 4-alpha-galactosyltransferase: A4GALT (103252710).
(2) Globotriaosylceramide => Globoside. UDP-N-acetyl-D-galactosamine + Globotriaosylceramide <=> UDP + Globoside (R05962, EC 2.4.1.79). Catalysed by galactosylgalactosylglucosylceramide beta-D-acetylgalactosaminyltransferase: B3GALNT1 (103270002).

## Further reactions
- Lactosylceramide => iGb3-Cer. UDP-D-galactose + Lactosylceramide <=> UDP + iGb3-Cer (R11320, EC 2.4.1.87). Catalysed by alpha-1,3-galactosyltransferase 2: A3GALT2 (103258027).
- iGb3-Cer => iGb4-Cer. UDP-N-acetyl-D-galactosamine + iGb3-Cer <=> UDP + iGb4-Cer (R11321, EC 2.4.1.79). Catalysed by galactosylgalactosylglucosylceramide beta-D-acetylgalactosaminyltransferase: B3GALNT1.
- iGb4-Cer => (Gal)2 (GalNAc)2 (Glc)1 (Cer)1. UDP-N-acetyl-D-galactosamine + iGb4-Cer <=> UDP + G02977 (R11322, EC 2.4.1.88). Catalysed by globoside alpha-N-acetylgalactosaminyltransferase: GBGT1 (103250924).
- Globotriaosylceramide => Lactosylceramide. H2O + Globotriaosylceramide <=> D-Galactose + Lactosylceramide (R05961, EC 3.2.1.22). Catalysed by alpha-galactosidase: GLA (103254976).
- Globoside => Globotriaosylceramide. H2O + Globoside <=> N-Acetyl-D-galactosamine + Globotriaosylceramide (R05963, EC 3.2.1.52). Catalysed by hexosaminidase: HEXB (103263244), HEXA (103275453).
- Globoside => Galactosylgloboside. UDP-D-galactose + Globoside <=> UDP + Galactosylgloboside (R05964, EC 2.4.1.-). Catalysed by beta-1,3-galactosyltransferase 5: B3GALT5 (103270965).
- (Gal)4 (GalNAc)1 (Glc)1 (GlcNAc)1 (Cer)1 => (Gal)4 (GalNAc)1 (Glc)1 (GlcNAc)1 (LFuc)1 (Cer)1. GDP-L-fucose + G00103 <=> GDP + G00104 (R05904, EC 2.4.1.152). Catalysed by 4-galactosyl-N-acetylglucosaminide 3-alpha-L-fucosyltransferase: FUT9 (103274710).
- Galactosylgloboside => Monosialylgalactosylgloboside. CMP-N-acetylneuraminate + Galactosylgloboside <=> CMP + Monosialylgalactosylgloboside (R05967, EC 2.4.3.2). Catalysed by beta-galactoside alpha-2,3-sialyltransferase (sialyltransferase 4A): ST3GAL1 (103264317); beta-galactoside alpha-2,3-sialyltransferase (sialyltransferase 4B): ST3GAL2 (103265655).
- Galactosylgloboside => Globo-H. GDP-L-fucose + Galactosylgloboside <=> GDP + Globo-H (R05968, EC 2.4.1.69). Catalysed by galactoside 2-L-fucosyltransferase 1/2: FUT2 (103250047), 103250056, FUT1 (103250472).
- Globo-H => Globo-A. Globo-H + UDP-N-acetyl-D-galactosamine <=> Globo-A + UDP (R13171, EC 2.4.1.40). Catalysed by histo-blood group ABO system transferase: ABO (103250932).
- Globo-H => Globo-B. Globo-H + UDP-D-galactose <=> Globo-B + UDP (R13172, EC 2.4.1.37). Catalysed by histo-blood group ABO system transferase: ABO.
- Globoside => Forssman antigen. UDP-N-acetyl-D-galactosamine + Globoside <=> UDP + Forssman antigen (R05965, EC 2.4.1.88). Catalysed by globoside alpha-N-acetylgalactosaminyltransferase: GBGT1.
- Forssman antigen => Globoside. H2O + Forssman antigen <=> N-Acetyl-D-galactosamine + Globoside (R05966, EC 3.2.1.49). Catalysed by alpha-N-acetylgalactosaminidase: NAGA (103264351).
- Globoside => IV4-alpha-Gal-Gb4Cer. UDP-D-galactose + Globoside <=> UDP + IV4-alpha-Gal-Gb4Cer (R11376, EC 2.4.1.228). Catalysed by lactosylceramide 4-alpha-galactosyltransferase: A4GALT.
- IV4-alpha-Gal-Gb4Cer => NORint. UDP-N-acetyl-D-galactosamine + IV4-alpha-Gal-Gb4Cer <=> UDP + NORint (R11379, EC 2.4.1.79). Catalysed by galactosylgalactosylglucosylceramide beta-D-acetylgalactosaminyltransferase: B3GALNT1.
- NORint => NOR2 antigen. UDP-D-galactose + NORint <=> UDP + NOR2 antigen (R11377, EC 2.4.1.228). Catalysed by lactosylceramide 4-alpha-galactosyltransferase: A4GALT.

## Modules complete in this genome
- Glycosphingolipid biosynthesis, globo-series, LacCer => Gb4Cer (M00068)
